MapMan bin: Chromatin organisation > post-translational histone modification > histone phosphorylation
Species: Solanum lycopersicum
Database: MapMan bin assignment (PLAZA 5.0)
Identifier: 12.3.5
Parent bin: Chromatin organisation > post-translational histone modification
Child terms with annotated genes: Chromatin organisation > post-translational histone modification > histone phosphorylation > protein kinase (AURORA) (3); Chromatin organisation > post-translational histone modification > histone phosphorylation > protein kinase (MLK) (6); Chromatin organisation > post-translational histone modification > histone phosphorylation > protein kinase (Haspin) (1)

Chromatin organisation > post-translational histone modification > histone phosphorylation > protein kinase (AURORA) (3):
- LOC101261508 (serine/threonine-protein kinase Aurora-3)
- LOC101243777 (serine/threonine-protein kinase Aurora-2)
- LOC101245189 (serine/threonine-protein kinase Aurora-2)

Chromatin organisation > post-translational histone modification > histone phosphorylation > protein kinase (MLK) (6):
LOC101245026, LOC101265359, LOC101267788, LOC101268442, Solyc08g066400.3, Solyc12g095830.3

Chromatin organisation > post-translational histone modification > histone phosphorylation > protein kinase (Haspin) (1):
LOC101250261
